Mycolic acid biosynthesis - Streptomyces anulatus
KEGG pathway sanl00074
Organism: Streptomyces anulatus (Prokaryotes > Bacteria > Actinomycetota > Streptomyces)
Projected from a reference pathway through KEGG orthologs, so not all of it need apply to this organism.
Only part of this genome's gene assignments is listed here.
Class: Metabolism > Lipid metabolism

## Reactions
- Acetyl-CoA => Malonyl-CoA. ATP + Acetyl-CoA + HCO3- <=> ADP + Orthophosphate + Malonyl-CoA (R00742, EC 6.4.1.2). Catalysed by acetyl-CoA/propionyl-CoA/long-chain acyl-CoA carboxylase, biotin carboxylase, biotin carboxyl carrier protein: KZO11_23740.
- Malonyl-CoA + Acyl-carrier protein => Malonyl-[acyl-carrier protein]. Malonyl-CoA + Acyl-carrier protein <=> CoA + Malonyl-[acyl-carrier protein] (R01626, EC 2.3.1.39). Catalysed by [acyl-carrier-protein] S-malonyltransferase: KZO11_09620, KZO11_19605.
- Long-chain trans-2-enoyl-[acyl-carrier protein] => Long-chain acyl-[acyl-carrier protein]. Long-chain acyl-[acyl-carrier protein] + NAD+ <=> Long-chain trans-2-enoyl-[acyl-carrier protein] + NADH + H+ (R13261, EC 1.3.1.118). Catalysed by meromycolic acid enoyl-[acyl-carrier protein] reductase: fabI (KZO11_06595).
- Very-long-chain trans-2-enoyl-[acyl-carrier protein] => Very-long-chain acyl-[acyl-carrier protein]. Very-long-chain acyl-[acyl-carrier protein] + NAD+ <=> Very-long-chain trans-2-enoyl-[acyl-carrier protein] + NADH + H+ (R13265, EC 1.3.1.118). Catalysed by meromycolic acid enoyl-[acyl-carrier protein] reductase: fabI.
- Ultra-long-chain mono-unsaturated trans-2-enoyl-[acyl-carrier protein] => Ultra-long-chain mono-unsaturated acyl-[acyl-carrier protein]. Ultra-long-chain mono-unsaturated acyl-[acyl-carrier protein] + NAD+ <=> Ultra-long-chain mono-unsaturated trans-2-enoyl-[acyl-carrier protein] + NADH + H+ (R13269, EC 1.3.1.118). Catalysed by meromycolic acid enoyl-[acyl-carrier protein] reductase: fabI.
- Ultra-long-chain di-unsaturated trans-2-enoyl-[acyl-carrier protein] => Ultra-long-chain di-unsaturated acyl-[acyl-carrier protein]. Ultra-long-chain di-unsaturated acyl-[acyl-carrier protein] + NAD+ <=> Ultra-long-chain di-unsaturated trans-2-enoyl-[acyl-carrier protein] + NADH + H+ (R13273, EC 1.3.1.118). Catalysed by meromycolic acid enoyl-[acyl-carrier protein] reductase: fabI.
- Very-long-chain acyl-CoA => Very-long-chain alpha-carboxyacyl-CoA. ATP + Very-long-chain acyl-CoA + HCO3- <=> ADP + Orthophosphate + Very-long-chain alpha-carboxyacyl-CoA (R13256, EC 6.4.1.-). Catalysed by acetyl-CoA/propionyl-CoA/long-chain acyl-CoA carboxylase, biotin carboxylase, biotin carboxyl carrier protein: KZO11_23740; propionyl-CoA/long-chain acyl-CoA carboxylase carboxyl transferase subunit: KZO11_23760.
- Apo-[acyl-carrier protein] => Acyl-carrier protein. CoA + Apo-[acyl-carrier protein] <=> Adenosine 3',5'-bisphosphate + Acyl-carrier protein (R01625, EC 2.7.8.7). Catalysed by holo-[acyl-carrier protein] synthase: KZO11_22880; enterobactin synthetase component D / holo-[acyl-carrier protein] synthase: KZO11_35430.

## Other genes on the map
- KZO11_32650: acyl-ACP desaturase [K03921; EC 1.14.19.2, 1.14.19.11, 1.14.19.26]
